Organism: Acetitomaculum ruminis DSM 5522. Proteins placed by automatic annotation (unreviewed entries).

Sub-pathway: 5-aminolevulinate from L-glutamyl-tRNA(Glu)
Step 1 of 2: glutamyl-tRNA reductase (EC 1.2.1.70). Genes: hemA (SAMN05216249_1123, A0A1I0YXP4)
  (S)-4-amino-5-oxopentanoate + tRNA(Glu) + NADP(+) = L-glutamyl-tRNA(Glu) + NADPH + H(+) [RHEA:12344]
Step 2 of 2: glutamate-1-semialdehyde 2,1-aminomutase (EC 5.4.3.8). Genes: hemL (SAMN05216249_1128, A0A1I0YY34)
  (S)-4-amino-5-oxopentanoate = 5-aminolevulinate [RHEA:14265]

Sub-pathway: coproporphyrinogen-III from 5-aminolevulinate
Step 1 of 4: porphobilinogen synthase (EC 4.2.1.24). Genes: SAMN05216249_1127 (A0A1I0YYL1)
  2 5-aminolevulinate = porphobilinogen + 2 H2O + H(+) [RHEA:24064]

Pathway: protoporphyrin-IX biosynthesis (porphyrin-containing compound metabolism) in Acetitomaculum ruminis DSM 5522.
